Degradation of flavonoids - Leptodesmis sichuanensis
KEGG pathway lsc00946
Organism: Leptodesmis sichuanensis (Prokaryotes > Bacteria > Cyanobacteriota > Leptodesmis)
Derived from the reference map by orthology, which does not show that the pathway is active here.
Class: Metabolism > Biosynthesis of other secondary metabolites

[Reactions]
* Daidzin => Daidzein. Daidzin + H2O <=> Daidzein + beta-D-Glucose (R13051, EC 3.2.1.21). Catalysed by beta-glucosidase: KIK02_17380; beta-glucosidase: KIK02_12670.
* Genistin => Genistein. Genistin + H2O <=> Genistein + beta-D-Glucose (R13052, EC 3.2.1.21). Catalysed by beta-glucosidase: KIK02_17380; beta-glucosidase: KIK02_12670.
* Isoquercitrin => Quercetin. Isoquercitrin + H2O <=> Quercetin + beta-D-Glucose (R13065, EC 3.2.1.21). Catalysed by beta-glucosidase: KIK02_17380; beta-glucosidase: KIK02_12670.
* Naringenin 7-O-beta-D-glucoside => Naringenin. Naringenin 7-O-beta-D-glucoside + H2O <=> Naringenin + beta-D-Glucose (R13081, EC 3.2.1.21). Catalysed by beta-glucosidase: KIK02_17380; beta-glucosidase: KIK02_12670.
